Upstream protein: HBEGF
Organism: Homo sapiens
Modification: phosphorylation
Evidence: text mining, prediction, high-throughput screens or automatic expansion of pathway diagrams; not curated as such by hand; the effect may be indirect
Protein name: Proheparin-binding EGF-like growth factor

Proteins and sites reported downstream:
1. EGFR: Tyr1016 [REACH, Sparser; PMID 19373441, 23888518]; Tyr1069 [Sparser; PMID 19531065, 29274275, 30071291]; Tyr1092 [REACH, Sparser; PMID 19373441, 22529914, 27642633]; Ser1166 [REACH; PMID 23888518]; Tyr1197 [REACH, Sparser; PMID 22529914, 28943431]
2. GSK3A: Ser21 [REACH; PMID 19401591]; Ser65 [REACH; PMID 19401591]
3. GSK3B: Ser9 [REACH; PMID 19401591]; Ser66 [REACH; PMID 19401591]
4. HIF1A: Tyr565 [REACH; PMID 26751287]